Organism: Ornithinicoccus hortensis. Proteins placed by automatic annotation (unreviewed entries).

Member: coproporphyrinogen III oxidase (coproporphyrin-forming) (EC 1.3.3.15). Genes: FB467_2546 (A0A542YTH4)
  coproporphyrinogen III + 3 O2 = coproporphyrin III + 3 H2O2 [RHEA:43436]
Member: coproporphyrin ferrochelatase (EC 4.99.1.9). Genes: cpfC (FB467_2614, A0A542YTQ8)
  Fe-coproporphyrin III + 2 H(+) = coproporphyrin III + Fe(2+) [RHEA:49572]

Pathway: protoheme biosynthesis (porphyrin-containing compound metabolism) in Ornithinicoccus hortensis.
